Butanoate metabolism in Exiguobacterium undae ERR2221363
Subsystem of AGORA2 Exiguobacterium undae ERR2221363, a genome-scale metabolic model of Exiguobacterium undae ERR2221363, version 2.01. It holds 6 reactions and 7 genes.

- (S)-2-Acetolactate + proton → (R)-Acetoin + Carbon dioxide in the cytosol. acetolactate decarboxylase (EC 4.1.1.5), encoded by ERR2221363.contigs.RAST.CDS.2606. MetaNetX MNXR79588.
- crotonoyl-CoA(4-) + proton + Nicotinamide adenine dinucleotide - reduced ⇌ Butanoyl-CoA + Nicotinamide adenine dinucleotide in the cytosol. acyl-CoA dehydrogenase (butanoyl-CoA) (EC 1.3.8.1), encoded by ERR2221363.contigs.RAST.CDS.2518. MetaNetX MNXR410.
- (R)-3-hydroxybutyrate + Nicotinamide adenine dinucleotide ⇌ Acetoacetate + proton + Nicotinamide adenine dinucleotide - reduced in the cytosol. (R)-3-Hydroxybutanoate:NAD+ oxidoreductase (EC 1.1.1.30), encoded by ERR2221363.contigs.RAST.CDS.1487 or ERR2221363.contigs.RAST.CDS.1084. MetaNetX MNXR943.
- ATP + Butyrate ⇌ ADP + Butanoyl phosphate in the cytosol. Butyrate kinase, reversible (EC 2.7.2.7), encoded by ERR2221363.contigs.RAST.CDS.1171. MetaNetX MNXR6040.
- Acetoacetyl-CoA + proton + Nicotinamide adenine dinucleotide phosphate - reduced → (S)-3-hydroxybutanoyl-CoA(4-) + Nicotinamide adenine dinucleotide phosphate in the cytosol. acetoacetyl-CoA reductase reversible, encoded by ERR2221363.contigs.RAST.CDS.2160.
- Water + Nicotinamide adenine dinucleotide + Succinic semialdehyde ⇌ 2 proton + Nicotinamide adenine dinucleotide - reduced + Succinate in the cytosol. succinate-semialdehyde dehydrogenase (NAD), reversible (EC 1.2.1.16, 1.2.1.24), encoded by ERR2221363.contigs.RAST.CDS.2305. MetaNetX MNXR4909.

Genes: ERR2221363.contigs.RAST.CDS.2606, ERR2221363.contigs.RAST.CDS.2518, ERR2221363.contigs.RAST.CDS.1487, ERR2221363.contigs.RAST.CDS.1084, ERR2221363.contigs.RAST.CDS.1171, ERR2221363.contigs.RAST.CDS.2160, ERR2221363.contigs.RAST.CDS.2305